Clusters of the STRING functional association network
Organism: Myroides odoratimimus
Each line gives the genes, then the name.

lon, ftsH, ALU25021.1, alaS, groS, groEL, ALU25604.1, hflX, ALU25756.1, ALU25759.1, ALU26062.1, clpP, clpX, ALU28327.1, ALU26403.1, grpE, dnaJ, ALU26464.1, ALU28332.1, dnaK, ALU26750.1, ALU26752.1, ALU27007.1, clpB, ALU27348.1, ALU27393.1, ALU27394.1, ALU27686.1 -> Mixed, incl. Protein folding, and ATP-dependent peptidase activity
ALU26977.1, ALU26978.1, ALU26979.1, ALU26980.1, ALU26981.1 -> Cationic antimicrobial peptide (CAMP) resistance, and MMPL family
ALU24716.1, ALU24717.1, ALU24718.1, ALU25327.1, ALU25328.1, ALU25329.1, ALU25330.1, ALU26671.1, ALU26672.1, ALU26673.1, ALU26822.1, ALU26823.1, ALU26824.1, ALU26825.1 -> Mixed, incl. Palmitate, and Hydrophobe/amphiphile efflux-1 HAE1
ALU24716.1, ALU24717.1, ALU24718.1, ALU26671.1, ALU26672.1, ALU26673.1 -> Palmitate, and Hydrophobe/amphiphile efflux-1 HAE1
lon, groS, groEL, ALU25756.1, ALU26062.1, clpP, clpX, ALU28327.1, ALU26403.1, grpE, dnaJ, ALU26464.1, dnaK, ALU26750.1, ALU27007.1, clpB -> Protein folding, and Cyclophilin-like domain superfamily
groS, groEL, ALU26062.1, ALU28327.1, ALU26403.1, grpE, dnaJ, ALU26464.1, dnaK, ALU26750.1, ALU27007.1 -> Unfolded protein binding, and Cyclophilin-like domain superfamily
ALU26176.1, ALU26177.1, ALU26178.1, ALU26179.1, ALU26867.1, ALU26868.1, ALU26869.1, ALU26968.1, ALU26969.1, ALU26970.1, ALU26971.1, ALU28072.1, ALU28073.1, ALU28074.1 -> Mixed, incl. Barrel-sandwich domain of CusB or HlyD membrane-fusion, and Outer membrane efflux protein
ALU26176.1, ALU26177.1, ALU26178.1, ALU26179.1, ALU26867.1, ALU26868.1, ALU26869.1 -> Mixed, incl. Barrel-sandwich domain of CusB or HlyD membrane-fusion, and Monooxygenase
groS, groEL, grpE, dnaJ, dnaK -> ATP-dependent protein folding chaperone, and DnaJ domain
nhaA, ALU26477.1, ALU26478.1, ALU26479.1, ALU26480.1, ALU27452.1 -> Mixed, incl. Regulation of pH, and ABC-2 family transporter protein
ALU27711.1, ALU27712.1, ALU27713.1, ALU27715.1, ALU27740.1, ALU27741.1, ALU27742.1, ALU27743.1, ALU27744.1, ALU27745.1, ALU27746.1, ALU27747.1, ALU27748.1, ALU27749.1, ALU27750.1, ALU27753.1, ALU27755.1, ALU27761.1, ALU27762.1 -> Mostly uncharacterized, incl. Tetracyclin repressor-like, C-terminal domain superfamily, and Histone H1-like Hc1
ALU27711.1, ALU27712.1, ALU27713.1, ALU27715.1, ALU27740.1, ALU27741.1, ALU27742.1, ALU27743.1, ALU27744.1, ALU27761.1 -> Mixed, incl. dUMP metabolic process, and OLD protein-like, TOPRIM domain
ALU27740.1, ALU27741.1, ALU27742.1, ALU27743.1, ALU27744.1 -> Mixed, incl. Alkyl hydroperoxide reductase subunit C/ Thiol specific antioxidant, and Acriflavin resistance protein
ALU27711.1, ALU27712.1, ALU27713.1, ALU27715.1, ALU27761.1 -> Mixed, incl. dUMP metabolic process, and OLD protein-like, TOPRIM domain
ALU27745.1, ALU27746.1, ALU27747.1, ALU27748.1, ALU27749.1, ALU27750.1 -> Mixed, incl. Lipid degradation, and Autotransporter beta-domain superfamily
ALU24826.1, ALU24828.1, ALU24829.1, ALU24830.1, ALU24831.1, ALU28248.1, ALU24832.1, ALU24835.1, ALU24836.1, ALU24838.1, ALU28250.1, ALU24839.1, ALU24840.1, ALU24842.1, ALU24843.1, ALU24844.1, ALU26604.1, ALU26606.1, ALU26607.1, ALU26615.1, ALU26616.1, ALU26617.1, AS202_10930, ALU26629.1, ALU26630.1, ALU26631.1, ALU26632.1, ALU27440.1, ALU27721.1, ALU28393.1, ALU27722.1, ALU27723.1, ALU27726.1, ALU27727.1, ALU27728.1, ALU27729.1, ALU27730.1, ALU27731.1, ALU27736.1, ALU27737.1, ALU27738.1, ALU27982.1, ALU27983.1, ALU27984.1, ALU27985.1, ALU27986.1, ALU27987.1, ALU27989.1, ALU27990.1, ALU28027.1, ALU28028.1, ALU28033.1, ALU28035.1 -> Mostly uncharacterized, incl. YWFCY domain, and Conjugative transposon, TraM
ALU24826.1, ALU24828.1, ALU24829.1, ALU24835.1, ALU24836.1, ALU24838.1, ALU28250.1, ALU24839.1, ALU24840.1, ALU24842.1, ALU24843.1, ALU24844.1, ALU26604.1, ALU26615.1, ALU26616.1, ALU26617.1, AS202_10930, ALU26629.1, ALU26630.1, ALU26631.1, ALU26632.1, ALU27721.1, ALU28393.1, ALU27722.1, ALU27723.1, ALU27726.1, ALU27727.1, ALU27728.1, ALU27729.1, ALU27730.1, ALU27731.1, ALU27736.1, ALU27737.1, ALU27738.1, ALU27982.1, ALU27983.1, ALU27984.1, ALU27985.1, ALU27986.1, ALU27987.1, ALU27989.1, ALU27990.1, ALU28027.1, ALU28028.1, ALU28033.1, ALU28035.1 -> Mostly uncharacterized, incl. YWFCY domain, and Conjugative transposon, TraM
ALU24828.1, ALU24829.1, ALU28250.1, ALU24839.1, ALU24840.1, ALU24842.1, ALU24843.1, ALU24844.1, ALU27721.1, ALU28393.1, ALU27722.1, ALU27723.1, ALU27726.1, ALU27727.1, ALU27728.1, ALU27729.1, ALU27730.1, ALU27731.1, ALU27736.1, ALU27737.1, ALU27738.1, ALU28027.1, ALU28028.1, ALU28035.1 -> Mixed, incl. MobC-like protein, and Endonuclease relaxase, MobA/VirD2
ALU24828.1, ALU24829.1, ALU28250.1, ALU24839.1, ALU24840.1, ALU24842.1, ALU24843.1, ALU24844.1, ALU27721.1, ALU28393.1, ALU27722.1, ALU27723.1, ALU27726.1, ALU27727.1, ALU27728.1, ALU27729.1, ALU27730.1, ALU27731.1, ALU28035.1 -> Mixed, incl. Conjugative transposon, TraO, and Conjugative transposon, TraM
ALU27726.1, ALU27727.1, ALU27728.1, ALU27729.1, ALU27730.1, ALU27731.1 -> Mixed, incl. TraG, P-loop domain, and Conjugative transposon, TraK
ALU28250.1, ALU24839.1, ALU24840.1, ALU24842.1, ALU24843.1, ALU24844.1 -> Mixed, incl. Conjugative transposon, TraO, and Conjugative transposon, TraM
ALU26062.1, ALU28327.1, ALU26403.1, ALU26464.1, ALU27007.1 -> Hsp90 protein, and Cyclophilin-like domain superfamily
ALU24826.1, ALU24835.1, ALU24836.1, ALU24838.1, ALU26604.1, ALU26615.1, ALU26616.1, ALU26617.1, AS202_10930, ALU26629.1, ALU26630.1, ALU26631.1, ALU26632.1, ALU27982.1, ALU27983.1, ALU27984.1, ALU27985.1, ALU27986.1, ALU27987.1, ALU27989.1, ALU27990.1, ALU28033.1 -> Mixed, incl. YWFCY protein, and Domain of unknown function (DUF4133)
ALU24826.1, ALU24835.1, ALU24836.1, ALU24838.1, ALU26604.1, ALU26615.1, ALU26616.1, ALU26617.1, AS202_10930, ALU26629.1, ALU26630.1, ALU26631.1, ALU26632.1 -> Mixed, incl. YWFCY protein, and Domain of unknown function (DUF4133)
AS202_10930, ALU26629.1, ALU26630.1, ALU26631.1, ALU26632.1 -> Mixed, incl. Conjugative transposon, TraM  , and Domain of unknown function (DUF4138)
ALU24838.1, ALU26604.1, ALU26615.1, ALU26616.1, ALU26617.1 -> Conjugation system ATPase, TraG, and Domain of unknown function (DUF4134)
ALU27985.1, ALU27986.1, ALU27987.1, ALU27989.1, ALU27990.1 -> Mixed, incl. Conjugative transposon, TraM  , and Domain of unknown function (DUF4138)
ALU24822.1, ALU24823.1, ALU24824.1, ALU26182.1, ALU26598.1, ALU26599.1, ALU28340.1, ALU26611.1, ALU26612.1, ALU26613.1, ALU26917.1, ALU27392.1, ALU27701.1, ALU27719.1, ALU27720.1, ALU28394.1, ALU27734.1, ALU27735.1, ALU27751.1, ALU27752.1, ALU27756.1, ALU27757.1, ALU27758.1, ALU27759.1, ALU27760.1, ALU28395.1, ALU28030.1, ALU28031.1, ALU28154.1, ALU28159.1, ALU28219.1, ALU28417.1 -> Mixed, incl. Protein of unknown function DUF3408, and Helix-turn-helix domain, group 17
ALU24822.1, ALU24823.1, ALU24824.1, ALU26182.1, ALU26598.1, ALU26599.1, ALU26917.1, ALU27392.1, ALU27719.1, ALU27720.1, ALU28394.1, ALU27734.1, ALU27735.1, ALU27751.1, ALU27752.1, ALU27756.1, ALU27757.1, ALU27758.1, ALU27759.1, ALU27760.1, ALU28395.1, ALU28030.1, ALU28031.1, ALU28154.1, ALU28219.1, ALU28417.1 -> Mixed, incl. Helix-turn-helix domain, group 17, and Protein of unknown function DUF3408
ALU24822.1, ALU24823.1, ALU24824.1, ALU26182.1, ALU26598.1, ALU26599.1, ALU26917.1, ALU27392.1, ALU27719.1, ALU27720.1, ALU28394.1, ALU27734.1, ALU27735.1, ALU27751.1, ALU27752.1, ALU28030.1, ALU28031.1, ALU28154.1 -> Mixed, incl. Helix-turn-helix domain, group 17, and Protein of unknown function DUF3408
ALU26182.1, ALU26917.1, ALU27719.1, ALU27720.1, ALU28394.1, ALU27734.1, ALU27735.1, ALU27751.1, ALU27752.1, ALU28030.1, ALU28031.1 -> Mixed, incl. Helix-turn-helix domain, group 17, and Protein of unknown function DUF3408
ALU26917.1, ALU27751.1, ALU27752.1, ALU28030.1, ALU28031.1 -> Mixed, incl. DNA methylase, adenine-specific, and C-terminal repeat of topoisomerase
ALU27719.1, ALU27720.1, ALU28394.1, ALU27734.1, ALU27735.1 -> Helix-turn-helix domain, group 17, and AAA domain
ALU27756.1, ALU27757.1, ALU27758.1, ALU27759.1, ALU27760.1, ALU28395.1 -> Mixed, incl. L-glutamine aminotransferase activity, and Helix-turn-helix domain, group 17
ALU28147.1, ALU28150.1, ALU28151.1, ALU28155.1, ALU28156.1 -> Helix-turn-helix domain, and MobC-like protein
ALU27705.1, ALU27707.1, ALU28391.1, ALU27709.1, ALU27710.1 -> Mixed, incl. Ubiquitin-like modifier activating enzyme activity, and DNA integration
ALU28392.1, ALU27724.1, ALU27725.1, ALU27732.1, ALU27733.1 -> Mixed, incl. Cell wall
ALU28339.1, ALU26601.1, ALU26602.1, ALU26603.1, ALU26605.1, ALU26608.1 -> Mixed, incl. Antirestriction, and Bacteriophage T5, Orf172 DNA-binding
ALU24686.1, ALU24687.1, ALU24688.1, ALU24689.1, ALU24690.1, ALU24691.1, ALU28246.1, ALU25323.1, ALU25947.1, ALU25948.1, ALU26042.1, ALU26043.1, ALU28318.1, ALU26051.1, ALU26052.1, ALU26053.1, ALU26054.1, ALU26055.1, ALU26056.1, ALU26057.1, ALU26581.1, ALU26586.1, ALU26590.1, ALU26591.1, ALU26643.1, ALU26644.1, ALU26840.1, ALU26841.1, ALU26847.1, ALU26848.1, ALU26849.1, ALU26850.1, ALU26851.1, ALU27012.1, ALU27405.1, ALU27406.1, ALU27407.1, ALU27453.1, ALU27454.1, ALU27455.1, ALU27456.1, ALU27457.1, ALU27458.1, ALU27459.1, ALU28381.1, ALU27460.1, ALU27461.1, ALU27490.1, ALU27491.1, ALU28019.1, ALU28020.1, ALU28022.1, ALU28023.1, ALU28406.1, ALU28024.1, ALU28214.1, ALU28215.1, ALU28236.1, ALU28237.1 -> Mixed, incl. DNA replication, synthesis of RNA primer, and Phage integrase SAM-like domain
ALU24686.1, ALU24687.1, ALU24688.1, ALU24689.1, ALU24690.1, ALU24691.1, ALU25323.1, ALU26042.1, ALU26043.1, ALU28318.1, ALU26051.1, ALU26052.1, ALU26053.1, ALU26054.1, ALU26055.1, ALU26056.1, ALU26057.1, ALU26847.1, ALU26848.1, ALU26849.1, ALU26850.1, ALU26851.1, ALU27012.1, ALU27455.1, ALU27456.1, ALU27457.1, ALU27458.1, ALU27459.1, ALU28381.1, ALU27460.1, ALU27461.1, ALU28236.1, ALU28237.1 -> Mixed, incl. DNA replication, synthesis of RNA primer, and Exodeoxyribonuclease V complex
